Hydrogen sulfide biosynthesis in Catellatospora citrea

Class: Sulfur metabolism. Proteins placed by automatic annotation (unreviewed entries).

Sub-pathway: sulfite from sulfate
Step 1 of 3: sulfate adenylyltransferase (EC 2.7.7.4). Genes: cysN (Cci01nite_23960, A0A8J3NYG9)
  sulfate + ATP + H(+) = adenosine 5'-phosphosulfate + diphosphate [RHEA:18133]
